D-Amino acid metabolism - Heyndrickxia coagulans 2-6
KEGG pathway bck00470
Organism: Heyndrickxia coagulans 2-6 (Prokaryotes > Bacteria > Bacilli > Heyndrickxia)
Derived from the reference map by orthology, which does not show that the pathway is active here.
Class: Metabolism > Metabolism of other amino acids

## Reactions
* D-Ornithine <=> 5-Amino-2-oxopentanoic acid. D-Ornithine + 2-Oxo acid <=> 5-Amino-2-oxopentanoic acid + D-Amino acid (R02459, EC 2.6.1.21). Catalysed by D-alanine transaminase: BCO26_2051.
* D-Arginine <=> 5-Guanidino-2-oxopentanoate. D-Arginine + 2-Oxo acid <=> 5-Guanidino-2-oxopentanoate + D-Amino acid (R02924, EC 2.6.1.21). Catalysed by D-alanine transaminase: BCO26_2051.
* L-Alanine <=> D-Alanine (R00401, EC 5.1.1.1). Catalysed by alanine racemase: BCO26_2751.
* D-Alanine <=> Pyruvate. D-Alanine + 2-Oxoglutarate <=> Pyruvate + D-Glutamate (R01148, EC 2.6.1.21). Catalysed by D-alanine transaminase: BCO26_2051.
* D-Alanine => D-Alanyl-D-alanine. ATP + 2 D-Alanine <=> ADP + Orthophosphate + D-Alanyl-D-alanine (R01150, EC 6.3.2.4). Catalysed by D-alanine-D-alanine ligase: BCO26_2770.
* D-Alanine <=> Pyruvate. D-Amino acid + Pyruvate <=> 2-Oxo acid + D-Alanine (R01344, EC 2.6.1.21). Catalysed by D-alanine transaminase: BCO26_2051.
* D-Glutamine => D-Glutamate. D-Glutamine + H2O <=> D-Glutamate + Ammonia (R01579, EC 3.5.1.2). Catalysed by phosphoribosylformylglycinamidine synthase subunit PurQ / glutaminase: BCO26_2662.
* D-Glutamate => UDP-N-acetylmuramoyl-L-alanyl-D-glutamate. ATP + UDP-N-acetylmuramoyl-L-alanine + D-Glutamate <=> ADP + Orthophosphate + UDP-N-acetylmuramoyl-L-alanyl-D-glutamate (R02783, EC 6.3.2.9). Catalysed by UDP-N-acetylmuramoylalanine--D-glutamate ligase: murD (BCO26_1018).
* N-Acetyl-D-glutamate <=> N-Acetyl-L-glutamate (R13097, EC 5.1.1.25). Catalysed by L-Ala-D/L-Glu epimerase / N-acetyl-D-glutamate racemase: BCO26_2720.
* L-Glutamate <=> D-Glutamate (R00260, EC 5.1.1.3). Catalysed by glutamate racemase: racE (BCO26_1904).
* L-Ornithine <=> D-Ornithine (R00672, EC 5.1.1.12). Catalysed by ornithine racemase: BCO26_2926.
* D-Phenylalanine <=> Phenylpyruvate. D-Phenylalanine + 2-Oxoglutarate <=> Phenylpyruvate + D-Glutamate (R01582, EC 2.6.1.21). Catalysed by D-alanine transaminase: BCO26_2051.
* LL-2,6-Diaminoheptanedioate <=> meso-2,6-Diaminoheptanedioate (R02735, EC 5.1.1.7). Catalysed by diaminopimelate epimerase: dapF (BCO26_1264).
* meso-2,6-Diaminoheptanedioate => L-Lysine. meso-2,6-Diaminoheptanedioate <=> L-Lysine + CO2 (R00451, EC 4.1.1.20). Catalysed by diaminopimelate decarboxylase: BCO26_1601.
* D-Lysine => 6-Amino-2-oxohexanoate. D-Lysine + 2-Oxo acid <=> 6-Amino-2-oxohexanoate + D-Amino acid (R02851, EC 2.6.1.21). Catalysed by D-alanine transaminase: BCO26_2051.

## Compounds on the reference map, across all species
Pyruvate; L-Glutamate; 2-Oxoglutarate; Oxaloacetate; Glycine; L-Alanine; L-Lysine; L-Aspartate; L-Arginine; L-Glutamine; L-Serine; L-Methionine; L-Ornithine; L-Phenylalanine; Acetaldehyde; L-Cysteine; D-Alanine; Putrescine; L-Histidine; L-Proline; Phenylpyruvate; L-Threonine; D-Glutamate; D-Aspartate; 5-Aminopentanoate; 2,5-Dioxopentanoate; D-Ornithine; N-Acetyl-L-glutamate; LL-2,6-Diaminoheptanedioate; meso-2,6-Diaminoheptanedioate; UDP-N-acetylmuramoyl-L-alanyl-D-glutamate; D-Lysine; D-Serine; D-Proline; D-Arginine; D-Cysteine; D-Glutamine; D-Threonine; D-Methionine; D-Alanyl-D-alanine; 5-Amino-2-oxopentanoic acid; Hydroxyproline; 4-Methylthio-2-oxobutanoic acid; Bacitracin; Cadaverine; D-Lombricine; 5-Oxo-D-proline; D-Phenylalanine; N-Phospho-D-lombricine; 6-Amino-2-oxohexanoate; 2-Amino-4-oxopentanoic acid; cis-4-Hydroxy-D-proline; 1-Pyrroline-2-carboxylate; 5-Guanidino-2-oxopentanoate; 5-D-Glutamyl-D-glutamyl-peptide; (2R,4S)-2,4-Diaminopentanoate; O-D-Alanyl-poly(ribitol phosphate); 1-Pyrroline-4-hydroxy-2-carboxylate; D-Alanyl-alanyl-poly(glycerolphosphate); (2R,5S)-2,5-Diaminohexanoate; N-Acetyl-D-phenylalanine; 2-Amino-5-oxohexanoate; Linatine; 2-Oxo-4-hydroxy-5-aminovalerate; Pyrrole-2-carboxylate; D-Histidine; Staphylopine; (2S)-2-Amino-4-{[(1R)-1-carboxy-2-(1H-imidazol-4-yl)ethyl]amino}butanoate; N-Acetyl-D-glutamate

## Related pathways
* Glycolysis / Gluconeogenesis; Citrate cycle (TCA cycle); Alanine, aspartate and glutamate metabolism; Glycine, serine and threonine metabolism; Cysteine and methionine metabolism; Lysine biosynthesis; Lysine degradation; Arginine and proline metabolism; Histidine metabolism; Phenylalanine metabolism; Peptidoglycan biosynthesis; Pyruvate metabolism
